# Protein homeostasis > protein quality control > ER Quality Control (ERQC) machinery > BiP chaperone system > ERdj3B-BiP-SDF2 chaperone complex > component SDF2

Organism: Gossypium hirsutum
Source: MapMan bin assignment (PLAZA 5.0)

Genes assigned to this bin (4):
- Gohir.A05G058400
- Gohir.D05G060500
- Gohir.A07G031500
- Gohir.D07G035300

Identifier: 19.1.1.2.1.3
Parent bin: Protein homeostasis > protein quality control > ER Quality Control (ERQC) machinery > BiP chaperone system > ERdj3B-BiP-SDF2 chaperone complex
